# Nucleotide excision repair - Jeotgalibacillus malaysiensis
KEGG pathway jeo03420
Organism: Jeotgalibacillus malaysiensis (Prokaryotes > Bacteria > Bacilli > Jeotgalibacillus)
Projected from a reference pathway through KEGG orthologs, so not all of it need apply to this organism.
Class: Genetic Information Processing > Replication and repair

Nucleotide excision repair (NER) is a mechanism to recognize and repair bulky DNA damage caused by compounds, environmental carcinogens, and exposure to UV-light. In humans hereditary defects in the NER pathway are linked to at least three diseases: xeroderma pigmentosum (XP), Cockayne syndrome (CS), and trichothiodystrophy (TTD). The repair of damaged DNA involves at least 30 polypeptides within two different sub-pathways of NER known as transcription-coupled repair (TCR-NER) and global genome repair (GGR-NER). TCR refers to the expedited repair of lesions located in the actively transcribed strand of genes by RNA polymerase II (RNAP II). In GGR-NER the first step of damage recognition involves XPC-hHR23B complex together with XPE complex (in prokaryotes, uvrAB complex). The following steps of GGR-NER and TCR-NER are similar.

## Genes
JMA_11350: DNA ligase LigA [K01972; EC 6.5.1.2]
JMA_41970: DNA ligase LigA [K01972; EC 6.5.1.2]
JMA_24160: DNA polymerase I [K02335; EC 2.7.7.7]
JMA_06230: helicase UvrD [K03657; EC 5.6.2.4]
JMA_11340: ATP-dependent DNA helicase PcrA [K03657; EC 5.6.2.4]
JMA_27790: excinuclease ABC subunit A [K03701]
JMA_27800: excinuclease ABC subunit B [K03702]
JMA_23810: excinuclease ABC subunit C [K03703]
JMA_00720: transcription-repair coupling factor [K03723; EC 5.6.2.4]
JMA_31750: hypothetical protein [K10844; EC 5.6.2.3]
